EMBL GEMs Bartonella rochalimae ATCC BAA 1498: Transport, Outer Membrane Porin
Organism: Bartonella rochalimae ATCC BAA 1498
58 reactions and 1 gene.
The model file names no subsystems; reactions are grouped by the subsystem or pathway that their identifiers have in BiGG, VMH, KEGG or MetaCyc, so a group may be only a fragment of its pathway.

1. LalaDgluMdap (tripeptide) transport via diffusion (extracellular to periplasm) (3PEPTtex)
   L-alanine-D-glutamate-meso-2,6-diaminoheptanedioate [extracellular space] ⇌ L-alanine-D-glutamate-meso-2,6-diaminoheptanedioate [periplasm]

2. Acetate transport via diffusion (extracellular to periplasm) (ACtex)
   Acetate [extracellular space] ⇌ Acetate [periplasm]
   Genes: WP_035006564.1

3. Alpha-ketoglutarate transport via diffusion (extracellular to periplasm) (AKGtex)
   2-Oxoglutarate [extracellular space] ⇌ 2-Oxoglutarate [periplasm]

4. D-alanyl-D-alanine (DalaDala) transport via diffusion (extracellular to periplasm) (ALAALAtex)
   D-Alanyl-D-alanine [extracellular space] ⇌ D-Alanyl-D-alanine [periplasm]

5. L-alanine transport via diffusion (extracellular to periplasm) (ALAtex)
   L-Alanine [extracellular space] ⇌ L-Alanine [periplasm]

6. GlcNAc-anhMurNAc transport via diffusion (extracellular to periplasm) (ANHGMtex)
   N-Acetyl-D-glucosamine(anhydrous)N-Acetylmuramic acid [extracellular space] ⇌ N-Acetyl-D-glucosamine(anhydrous)N-Acetylmuramic acid [periplasm]

7. L-asparagine transport via diffusion (extracellular to periplasm) (ASNtex)
   L-Asparagine [extracellular space] ⇌ L-Asparagine [periplasm]

8. Beta-alanine transport via diffusion (extracellular to periplasm) (BALAtex)
   Beta-Alanine [extracellular space] ⇌ Beta-Alanine [periplasm]

9. Butyrate transport via diffusion (extracellular to periplasm) (BUTtex)
   Butyrate (n-C4:0) [extracellular space] ⇌ Butyrate (n-C4:0) [periplasm]
   Genes: WP_035006564.1

10. Calcium (Ca+2) transport via diffusion (extracellular to periplasm) (CA2tex), EC 3.6.3.8
   Calcium [extracellular space] ⇌ Calcium [periplasm]
   Genes: WP_035006564.1

11. Chloride (Cl-1) transport via diffusion (extracellular to periplasm) (CLtex)
   Chloride [extracellular space] ⇌ Chloride [periplasm]
   Genes: WP_035006564.1

12. CO2 transport via diffusion (extracellular to periplasm) (CO2tex)
   CO2 [extracellular space] ⇌ CO2 [periplasm]
   Genes: WP_035006564.1

13. Cobalt (Co+2) transport via diffusion (extracellular to periplasm) (COBALT2tex)
   Co2+ [extracellular space] ⇌ Co2+ [periplasm]
   Genes: WP_035006564.1

14. Copper (Cu+2) transport via diffusion (extracellular to periplasm) (CU2tex)
   Cu2+ [extracellular space] ⇌ Cu2+ [periplasm]
   Genes: WP_035006564.1

15. D-arabinose transport via diffusion (extracellular to periplasm) (DARBtex)
   D Arabinose [extracellular space] ⇌ D Arabinose [periplasm]

16. D-serine transport via diffusion (extracellular to periplasm) (DSERtex)
   D-Serine [extracellular space] ⇌ D-Serine [periplasm]

17. Ethanol transport via diffusion (extracellular to periplasm) (ETOHtex)
   Ethanol [extracellular space] ⇌ Ethanol [periplasm]
   Genes: WP_035006564.1

18. Iron (II) transport via diffusion (extracellular to periplasm) (FE2tex)
   Fe2+ [extracellular space] ⇌ Fe2+ [periplasm]
   Genes: WP_035006564.1

19. Iron (III) transport via diffusion (extracellular to periplasm) (FE3tex)
   Fe3+ [extracellular space] ⇌ Fe3+ [periplasm]
   Genes: WP_035006564.1

20. Formate transport via diffusion (extracellular to periplasm) (FORtex)
   Formate [extracellular space] ⇌ Formate [periplasm]
   Genes: WP_035006564.1

21. Glycero-3-phosphocholine transport via diffusion (extracellular to periplasm) (G3PCtex)
   Sn-Glycero-3-phosphocholine [extracellular space] ⇌ Sn-Glycero-3-phosphocholine [periplasm]

22. Glycerophoglycerol transport via diffusion (extracellular to periplasm) (G3PGtex)
   Glycerophosphoglycerol [extracellular space] ⇌ Glycerophosphoglycerol [periplasm]

23. Glycero-3-phospho-1-inositol transport via diffusion (extracellular to periplasm) (G3PItex)
   Sn-Glycero-3-phospho-1-inositol [extracellular space] ⇌ Sn-Glycero-3-phospho-1-inositol [periplasm]

24. Glycerophosphserine transport via diffusion (extracellular to periplasm) (G3PStex)
   Glycerophosphoserine [extracellular space] ⇌ Glycerophosphoserine [periplasm]

25. D-glucuronat transport via diffusion (extracellular to periplasm) (GLCURtex)
   D-Glucuronate [extracellular space] ⇌ D-Glucuronate [periplasm]
   Genes: WP_035006564.1

26. L-glutamine transport via diffusion (extracellular to periplasm) (GLNtex)
   L-Glutamine [extracellular space] ⇌ L-Glutamine [periplasm]

27. Glycerol-2-phosphate transport via diffusion (extracellular to periplasm) (GLYC2Ptex)
   Glycerol 2-phosphate [extracellular space] ⇌ Glycerol 2-phosphate [periplasm]

28. Glycerol transport via diffusion (extracellular to periplasm) (GLYCtex)
   Glycerol [extracellular space] ⇌ Glycerol [periplasm]
   Genes: WP_035006564.1

29. Glycine transport via diffusion (extracellular to periplasm) (GLYtex)
   Glycine [extracellular space] ⇌ Glycine [periplasm]

30. H2O transport via diffusion (extracellular to periplasm) (H2Otex)
   H2O [extracellular space] ⇌ H2O [periplasm]
   Genes: WP_035006564.1 (can also be spontaneous)

31. H2s transport via diffusion (extracellular to periplasm) (H2Stex)
   Hydrogen sulfide [extracellular space] ⇌ Hydrogen sulfide [periplasm]

32. Hydrogen transport via diffusion (extracellular to periplasm) (H2tex)
   H2 [extracellular space] ⇌ H2 [periplasm]
   Genes: WP_035006564.1

33. L-histidine transport via diffusion (extracellular to periplasm) (HIStex)
   L-Histidine [extracellular space] ⇌ L-Histidine [periplasm]

34. Proton transport via diffusion (extracellular to periplasm) (Htex)
   H+ [extracellular space] ⇌ H+ [periplasm]
   Genes: WP_035006564.1

35. Hypoxanthine transport via diffusion (extracellular to periplasm) (HYXNtex)
   Hypoxanthine [extracellular space] ⇌ Hypoxanthine [periplasm]
   Genes: WP_035006564.1

36. Potassium transport via diffusion (extracellular to periplasm) (Ktex)
   Potassium [extracellular space] ⇌ Potassium [periplasm]
   Genes: WP_035006564.1

37. L-leucine transport via diffusion (extracellular to periplasm) (LEUtex)
   L-Leucine [extracellular space] ⇌ L-Leucine [periplasm]
   Genes: WP_035006564.1

38. Methanol transport via diffusion (extracellular to periplasm) (MEOHtex)
   Methanol [extracellular space] ⇌ Methanol [periplasm]
   Genes: WP_035006564.1

39. Magnesium (Mg+2) transport via diffusion (extracellular to periplasm) (MG2tex)
   Magnesium [extracellular space] ⇌ Magnesium [periplasm]
   Genes: WP_035006564.1

40. Manganese (Mn+2) transport via diffusion (extracellular to periplasm) (MNtex)
   Mn2+ [extracellular space] ⇌ Mn2+ [periplasm]
   Genes: WP_035006564.1

41. Sodium transport via diffusion (extracellular to periplasm) (NAtex)
   Sodium [extracellular space] ⇌ Sodium [periplasm]
   Genes: WP_035006564.1

42. Ammonia transport via diffusion (extracellular to periplasm) (NH4tex)
   Ammonium [extracellular space] ⇌ Ammonium [periplasm]
   Genes: WP_035006564.1 (can also be spontaneous)

43. Nickel transport via diffusion (extracellular to periplasm) (NI2tex)
   Nickel [extracellular space] ⇌ Nickel [periplasm]
   Genes: WP_035006564.1

44. NMN transport via diffusion (extracellular to periplasm) (NMNtex)
   NMN [extracellular space] ⇌ NMN [periplasm]

45. Nitrite transport via diffusion (extracellular to periplasm) (NO2tex)
   Nitrite [extracellular space] ⇌ Nitrite [periplasm]
   Genes: WP_035006564.1

46. Nitrate transport via diffusion (extracellular to periplasm) (NO3tex)
   Nitrate [extracellular space] ⇌ Nitrate [periplasm]
   Genes: WP_035006564.1

47. L-phenylalanine transport via diffusion (extracellular to periplasm) (PHEtex)
   L-Phenylalanine [extracellular space] ⇌ L-Phenylalanine [periplasm]

48. Phosphate transport via diffusion (extracellular to periplasm) (PItex)
   Phosphate [extracellular space] ⇌ Phosphate [periplasm]
   Genes: WP_035006564.1

49. Propionate transport via diffusion (PPAtex)
   Propionate (n-C3:0) [extracellular space] ⇌ Propionate (n-C3:0) [periplasm]
   Genes: WP_035006564.1

50. L-Prolinylglycine transport via diffusion (extracellular to periplasm) (PROGLYtex)
   L-Prolinylglycine [extracellular space] ⇌ L-Prolinylglycine [periplasm]

51. L-proline transport via diffusion (extracellular to periplasm) (PROtex)
   L-Proline [extracellular space] ⇌ L-Proline [periplasm]

52. Pyruvate transport via diffusion (extracellular to periplasm) (PYRtex)
   Pyruvate [extracellular space] ⇌ Pyruvate [periplasm]
   Genes: WP_035006564.1

53. Shikimate transport via diffusion (extracellular to periplasm) (SKMtex)
   Shikimate [extracellular space] ⇌ Shikimate [periplasm]

54. Sulfite transport via diffusion (extracellular to periplasm) (SO3tex)
   Sulfite [extracellular space] ⇌ Sulfite [periplasm]
   Genes: WP_035006564.1

55. Sulfate transport via diffusion (extracellular to periplasm) (SO4tex)
   Sulfate [extracellular space] ⇌ Sulfate [periplasm]
   Genes: WP_035006564.1

56. L-tryptophan transport via diffusion (extracellular to periplasm) (TRPtex)
   L-Tryptophan [extracellular space] ⇌ L-Tryptophan [periplasm]

57. L-tyrosine transport via diffusion (extracellular to periplasm) (TYRtex)
   L-Tyrosine [extracellular space] ⇌ L-Tyrosine [periplasm]

58. Zinc (Zn+2) transport via diffusion (extracellular to periplasm) (Zn2tex)
   Zinc [extracellular space] ⇌ Zinc [periplasm]
   Genes: WP_035006564.1